A KEGG organism pathway
Organism: Hipposideros armiger (great roundleaf bat) (Eukaryotes > Animals > Mammals > Chiroptera)
Derived from the reference map by orthology, which does not show that the pathway is active here.

Interactions and regulation (reference wiring, genes placed by orthology):
- AGT activates AGTR1.
- AGTR1 indirectly activates TGFB2/TGFB3 and TGFB1.
- TGFB1 activates TGFBR2.
- TGFB2/TGFB3 activates TGFBR2.
- TGFBR1 phosphorylates SMAD2/SMAD3.
- SMAD2/SMAD3 activates SMAD4.
- Calcium cation activates PRKCA group (PRKCA, PRKCB, PRKCD, PRKCE, PRKCZ).
- PRKCA group indirectly activates MAPK3/MAPK1, MAPK14 group (MAPK14, MAPK13, MAPK12, MAPK11) and MAPK8/MAPK9/109377948 [JNK] by phosphorylation.
- PRKCA group indirectly activates NOX1/CYBB/NOX4.
- MAPK14 group indirectly activates JUN/109371257 [JUN] and RELA/NFKB1.
- MAPK14 group indirectly activates SMAD2/SMAD3 by phosphorylation.
- JUN/109371257 [JUN] induces expression of TGFB1, AGER, VEGFA group (VEGFA, VEGFB, VEGFC, VEGFD), SERPINE1, SELE, VCAM1, ICAM1, MMP2, IL1A/IL1B, IL6, CXCL8, TNF, F3, EDN1 and THBD.
- RELA/NFKB1 induces expression of AGER, VEGFA group, SERPINE1, SELE, VCAM1, ICAM1, MMP2, IL1A/IL1B, IL6, CXCL8, TNF, F3, EDN1 and THBD.
- MAPK3/MAPK1 indirectly activates JUN/109371257 [JUN] and RELA/NFKB1.
- MAPK3/MAPK1 indirectly activates SMAD2/SMAD3 by phosphorylation.
- MAPK8/MAPK9/109377948 [JNK] indirectly activates JUN/109371257 [JUN] and RELA/NFKB1.
- [Protein]-N(epsilon)-(carboxymethyl)lysine/[Protein]-N(epsilon)-(carboxyethyl)lysine/[Protein]-pyrraline activates AGER.
- AGER activates NOX1/CYBB/NOX4 and DIAPH1.
- AGER indirectly activates PLCD4 group (PLCD4, PLCD1, PLCD3, PLCB4, PLCB1, PLCB2, PLCB3, PLCG1, PLCG2, 109380957 [PLCE]) and PIK3CA group (PIK3CA, PIK3CD, PIK3CB, PIK3R3, PIK3R2, PIK3R1).
- AGER activates JAK2 by phosphorylation.
- PLCD4 group activates Diacylglycerol and D-myo-Inositol 1,4,5-trisphosphate.
- Diacylglycerol activates PRKCA group.
- DIAPH1 indirectly activates RAC1/CDC42.
- RAC1/CDC42 indirectly activates MAPK8/MAPK9/109377948 [JNK] and MAPK14 group.
- PIK3CA group indirectly activates AKT2 group (AKT2, AKT1, AKT3, 109385878 [AKT]) and CASP3.
- AKT2 group indirectly activates RELA/NFKB1.
- JAK2 activates STAT3, STAT1/STAT3 and STAT5A by phosphorylation.
- STAT3 induces expression of PIM1 and NFATC1.
- PIM1 indirectly activates NFATC1.
- STAT5A induces expression of CCND1.
- STAT1/STAT3 induces expression of COL1A2/COL1A1.
- HRAS group (HRAS, KRAS, NRAS, 109385150 [HRAS]) indirectly activates MAPK3/MAPK1 and MAPK14 group.
- N-Acylsphingosine indirectly activates MAPK8/MAPK9/109377948 [JNK] and MAPK14 group.
- MAPK14 group indirectly activates FOXO1 and BAX.
- MAPK14 group indirectly inhibits BCL2.
- BAX indirectly activates CASP3.
- BCL2 indirectly activates CASP3.
- MAPK8/MAPK9/109377948 [JNK] indirectly activates FOXO1 and BAX.
- MAPK8/MAPK9/109377948 [JNK] indirectly inhibits BCL2.
- NOS3 indirectly activates MAPK14 group and MAPK8/MAPK9/109377948 [JNK].
- AGER indirectly activates PRKCB.
- PRKCB indirectly activates MAPK8/MAPK9/109377948 [JNK].
- MAPK8/MAPK9/109377948 [JNK] indirectly activates EGR1.

Genes:
- PIK3CA (109372681): phosphatidylinositol 4,5-bisphosphate 3-kinase catalytic subunit alpha isoform isoform X1 [K00922; EC 2.7.1.153]
- PIK3CD (109381238): phosphatidylinositol 4,5-bisphosphate 3-kinase catalytic subunit delta isoform [K00922; EC 2.7.1.153]
- PIK3CB (109394108): phosphatidylinositol 4,5-bisphosphate 3-kinase catalytic subunit beta isoform [K00922; EC 2.7.1.153]
- PLCG1 (109379925): 1-phosphatidylinositol 4,5-bisphosphate phosphodiesterase gamma-1 isoform X1 [K01116; EC 3.1.4.11]
- MMP2 (109383663): 72 kDa type IV collagenase [K01398; EC 3.4.24.24]
- CDK4 (109390747): cyclin-dependent kinase 4 isoform X1 [K02089; EC 2.7.11.22]
- BAX (109391068): apoptosis regulator BAX [K02159]
- BCL2 (109390784): apoptosis regulator Bcl-2 isoform X1 [K02161]
- CASP3 (109395706): caspase-3 isoform X1 [K02187; EC 3.4.22.56]
- NFKB1 (109372541): nuclear factor NF-kappa-B p105 subunit isoform X1 [K02580]
- PIK3R3 (109373811): phosphatidylinositol 3-kinase regulatory subunit gamma isoform X1 [K02649]
- PIK3R2 (109382484): phosphatidylinositol 3-kinase regulatory subunit beta [K02649]
- PIK3R1 (109395865): phosphatidylinositol 3-kinase regulatory subunit alpha isoform X1 [K02649]
- PRKCA (109380289): protein kinase C alpha type isoform X1 [K02677; EC 2.7.11.13]
- HRAS (109375639): GTPase HRas isoform X1 [K02833]
- 109385150: GTPase HRas-like [K02833]
- TNF (109373073): tumor necrosis factor isoform X1 [K03156]
- F3 (109381644): tissue factor [K03901]
- THBD (109390443): LOW QUALITY PROTEIN: thrombomodulin [K03907]
- SERPINE1 (109385046): plasminogen activator inhibitor 1 [K03982]
- AGTR1 (109375864): type-1 angiotensin II receptor [K04166]
- MAPK3 (109385803): mitogen-activated protein kinase 3 isoform X1 [K04371; EC 2.7.11.24]
- MAPK1 (109394900): mitogen-activated protein kinase 1 [K04371; EC 2.7.11.24]
- IL1A (109393526): interleukin-1 alpha [K04383]
- TGFBR2 (109394441): TGF-beta receptor type-2 [K04388; EC 2.7.11.30]
- RAC1 (109380150): ras-related C3 botulinum toxin substrate 1 [K04392]
- CDC42 (109396744): cell division control protein 42 homolog isoform X1 [K04393]
- 109377948: mitogen-activated protein kinase 10 [K04440; EC 2.7.11.24]
- MAPK8 (109392215): mitogen-activated protein kinase 8 isoform X1 [K04440; EC 2.7.11.24]
- MAPK9 (109392748): mitogen-activated protein kinase 9 [K04440; EC 2.7.11.24]
- MAPK14 (109395979): mitogen-activated protein kinase 14 isoform X1 [K04441; EC 2.7.11.24]
- MAPK13 (109395980): mitogen-activated protein kinase 13 isoform X1 [K04441; EC 2.7.11.24]
- MAPK12 (109396629): mitogen-activated protein kinase 12 isoform X1 [K04441; EC 2.7.11.24]
- MAPK11 (109396630): mitogen-activated protein kinase 11 isoform X1 [K04441; EC 2.7.11.24]
- NFATC1 (109383198): nuclear factor of activated T-cells, cytoplasmic 1 isoform X1 [K04446]
- JAK2 (109384506): tyrosine-protein kinase JAK2 isoform X1 [K04447; EC 2.7.10.2]
- JUN (109371251): transcription factor AP-1 [K04448]
- 109371257: transcription factor AP-1 [K04448]
- AKT2 (109374859): RAC-beta serine/threonine-protein kinase [K04456; EC 2.7.11.1]
- AKT1 (109381083): RAC-alpha serine/threonine-protein kinase [K04456; EC 2.7.11.1]
- AKT3 (109385353): RAC-gamma serine/threonine-protein kinase isoform X1 [K04456; EC 2.7.11.1]
- 109385878: RAC-beta serine/threonine-protein kinase-like isoform X1 [K04456; EC 2.7.11.1]
- SMAD2 (109388212): mothers against decapentaplegic homolog 2 isoform X1 [K04500]
- SMAD4 (109373579): mothers against decapentaplegic homolog 4 [K04501]
- CCND1 (109389297): G1/S-specific cyclin-D1 isoform X1 [K04503]
- IL1B (109393524): interleukin-1 beta isoform X1 [K04519]
- TGFBR1 (109386421): TGF-beta receptor type-1 [K04674; EC 2.7.11.30]
- STAT3 (109395763): signal transducer and activator of transcription 3 isoform X1 [K04692]
- PIM1 (109395959): serine/threonine-protein kinase pim-1 [K04702; EC 2.7.11.1]
- RELA (109384322): transcription factor p65 isoform X1 [K04735]
- IL6 (109387871): interleukin-6 [K05405]
- VEGFA (109382864): vascular endothelial growth factor A [K05448]
- VEGFC (109387670): vascular endothelial growth factor C isoform X1 [K05449]
- VEGFD (109395927): vascular endothelial growth factor D isoform X1 [K05449]
- FN1 (109380590): fibronectin isoform X1 [K05717]
- DIAPH1 (109393560): protein diaphanous homolog 1 isoform X1 [K05740]
- PLCD4 (109380562): 1-phosphatidylinositol 4,5-bisphosphate phosphodiesterase delta-4 isoform X1 [K05857; EC 3.1.4.11]
- PLCD1 (109385184): 1-phosphatidylinositol 4,5-bisphosphate phosphodiesterase delta-1 isoform X1 [K05857; EC 3.1.4.11]
- PLCD3 (109394976): 1-phosphatidylinositol 4,5-bisphosphate phosphodiesterase delta-3 [K05857; EC 3.1.4.11]
- PLCB4 (109378976): 1-phosphatidylinositol 4,5-bisphosphate phosphodiesterase beta-4 [K05858; EC 3.1.4.11]
- PLCB1 (109378977): 1-phosphatidylinositol 4,5-bisphosphate phosphodiesterase beta-1 [K05858; EC 3.1.4.11]
- PLCB2 (109383976): LOW QUALITY PROTEIN: 1-phosphatidylinositol 4,5-bisphosphate phosphodiesterase beta-2 [K05858; EC 3.1.4.11]
- PLCB3 (109384329): 1-phosphatidylinositol 4,5-bisphosphate phosphodiesterase beta-3 isoform X1 [K05858; EC 3.1.4.11]
- PLCG2 (109378365): 1-phosphatidylinositol 4,5-bisphosphate phosphodiesterase gamma-2 [K05859; EC 3.1.4.11]
- 109380957: 1-phosphatidylinositol 4,5-bisphosphate phosphodiesterase epsilon-1 isoform X1 [K05860; EC 3.1.4.11]
- PRKCD (109395953): protein kinase C delta type isoform X1 [K06068; EC 2.7.11.13]
- COL1A2 (109371948): collagen alpha-2(I) chain [K06236]
- COL1A1 (109380648): collagen alpha-1(I) chain [K06236]
- COL4A1 (109383910): collagen alpha-1(IV) chain [K06237]
- COL4A2 (109383936): collagen alpha-2(IV) chain [K06237]
- COL4A3 (109390501): collagen alpha-3(IV) chain [K06237]
- COL4A6 (109393347): collagen alpha-6(IV) chain isoform X1 [K06237]
- COL4A5 (109393353): collagen alpha-5(IV) chain isoform X1 [K06237]
- COL4A4 (109396325): collagen alpha-4(IV) chain [K06237]
- ICAM1 (109391654): intercellular adhesion molecule 1 [K06490]
- SELE (109385187): E-selectin [K06494]
- VCAM1 (109371359): vascular cell adhesion protein 1 isoform X1 [K06527]
- CDKN1B (109383166): cyclin-dependent kinase inhibitor 1B [K06624]
- FOXO1 (109387667): forkhead box protein O1 [K07201]
- KRAS (109389264): GTPase KRas isoform X1 [K07827]
- NRAS (109377015): GTPase NRas [K07828]
- NOX1 (109373133): NADPH oxidase 1 isoform X1 [K08008]
- EGR1 (109392461): early growth response protein 1 [K09203]
- AGT (109395080): angiotensinogen [K09821]
- CXCL8 (109394819): interleukin-8 [K10030]
- STAT1 (109393276): signal transducer and activator of transcription 1-alpha/beta [K11220]
- STAT5A (109395760): signal transducer and activator of transcription 5A [K11223]
- NOS3 (109389680): nitric oxide synthase, endothelial [K13242; EC 1.14.13.39]
- TGFB1 (109376590): transforming growth factor beta-1 [K13375]
- TGFB2 (109381205): transforming growth factor beta-2 isoform X1 [K13376]
- TGFB3 (109381619): transforming growth factor beta-3 isoform X1 [K13377]
- EDN1 (109375416): endothelin-1 [K16366]
- VEGFB (109384216): vascular endothelial growth factor B isoform X1 [K16858]
- PRKCE (109393868): protein kinase C epsilon type [K18050; EC 2.7.11.13]
- PRKCZ (109391154): protein kinase C zeta type isoform X1 [K18952; EC 2.7.11.13]
- PRKCB (109386578): protein kinase C beta type isoform X1 [K19662; EC 2.7.11.13]
- COL3A1 (109372698): collagen alpha-1(III) chain [K19720]
- AGER (109373121): advanced glycosylation end product-specific receptor isoform X1 [K19722]
- CYBB (109376547): cytochrome b-245 heavy chain [K21421; EC 1.-.-.-]
- NOX4 (109374042): NADPH oxidase 4 [K21423; EC 1.6.3.-]
- SMAD3 (109385242): mothers against decapentaplegic homolog 3 [K23605]

The pathway described above: AGE-RAGE signaling pathway in diabetic complications - Hipposideros armiger (great roundleaf bat)
KEGG pathway hai04933
Class: Human Diseases > Endocrine and metabolic disease
